MapMan bin: Lipid metabolism > glycerolipid biosynthesis > triacylglycerol
Species: Micromonas commoda
Database: MapMan bin assignment (PLAZA 5.0)
Identifier: 5.2.3
Parent bin: Lipid metabolism > glycerolipid biosynthesis
Child terms with annotated genes: Lipid metabolism > glycerolipid biosynthesis > triacylglycerol > acyl-CoA:diacylglycerol acyltransferase activities (5); Lipid metabolism > glycerolipid biosynthesis > triacylglycerol > phospholipid:diacylglycerol acyltransferase activities (1)

Lipid metabolism > glycerolipid biosynthesis > triacylglycerol > acyl-CoA:diacylglycerol acyltransferase activities (5):
MCO04G225, MCO05G009, MCO09G022, MCO16G304, MCO16G371

Lipid metabolism > glycerolipid biosynthesis > triacylglycerol > phospholipid:diacylglycerol acyltransferase activities (1):
- MCO05G688
